YL32 (AGStecher/OMM12-Resource): TCA cycle V (2-oxoglutarate synthase)
Organism: Enterocloster clostridioformis
17 reactions and 4 genes.

reaction | equation | compartment | EC | gene rule | PMID
rxn00285_c0: Succinate:CoA ligase (ADP-forming) | ATP + CoA + Succinate <=> Phosphate + ADP + Succinyl-CoA | cytosol | 6.2.1.5 | - | -
rxn00799_c0: (S)-malate hydro-lyase (fumarate-forming) | L-Malate <=> H2O + Fumarate | cytosol | 4.2.1.2 | QQR00748_1 or QQR00749_1 | -
rxn00973_c0: citrate hydroxymutase | Citrate <=> Isocitrate | cytosol | 4.2.1.3, 4.2.1.4 | QQQ99997_1 | -
rxn00198_c0: Isocitrate:NADP+ oxidoreductase (decarboxylating) | NADP + Isocitrate => CO2 + 2-Oxoglutarate + NADPH | cytosol | 1.1.1.42 | QQR03825_1 | -
rxn01387_c0: Isocitrate:NADP+ oxidoreductase (decarboxylating) | NADP + Isocitrate <=> H+ + NADPH + Oxalosuccinate | cytosol | 1.1.1.42 | QQR03825_1 | -
rxn00199_c0: oxalosuccinate carboxy-lyase (2-oxoglutarate-forming) | H+ + Oxalosuccinate => CO2 + 2-Oxoglutarate | cytosol | 1.1.1.42 | QQR03825_1 | -
rxn15278_c0: Isocitrate:NADP+ oxidoreductase | NADP + D-threo-Isocitric acid <=> H+ + NADPH + Oxalosuccinate | cytosol | 1.1.1.42 | QQR03825_1 | -
rxn15279_c0: Isocitrate:NADP+ oxidoreductase | NADP + D-erythro-Isocitric acid <=> H+ + NADPH + Oxalosuccinate | cytosol | 1.1.1.42 | QQR03825_1 | -
rxn01388_c0: isocitrate hydro-lyase (cis-aconitate-forming) | Isocitrate <=> H2O + cis-Aconitate | cytosol | 4.2.1.3, 4.2.1.4 | QQQ99997_1 | -
rxn00974_c0: citrate hydro-lyase (cis-aconitate-forming) | Citrate <=> H2O + cis-Aconitate | cytosol | 4.2.1.3, 4.2.1.4 | QQQ99997_1 | -
rxn15280_c0: isocitrate hydro-lyase (cis-aconitate-forming) | D-threo-Isocitric acid <=> H2O + cis-Aconitate | cytosol | 4.2.1.3, 4.2.1.4 | QQQ99997_1 | -
rxn15281_c0: isocitrate hydro-lyase (cis-aconitate-forming) | D-erythro-Isocitric acid <=> H2O + cis-Aconitate | cytosol | 4.2.1.3, 4.2.1.4 | QQQ99997_1 | -
rxn01731_c0: Itaconate:CoA ligase (ADP-forming) | H+ + ATP + CoA + Itaconate <=> Phosphate + ADP + Itaconyl-CoA | cytosol | 6.2.1.5 | - | -
rxn15171_c0: citrate hydroxymutase | Citrate <=> D-threo-Isocitric acid | cytosol | 4.2.1.3, 4.2.1.4 | QQQ99997_1 | -
rxn15022_c0: Isocitrate:NADP+ oxidoreductase (decarboxylating) | NADP + D-threo-Isocitric acid => CO2 + 2-Oxoglutarate + NADPH | cytosol | 1.1.1.42 | QQR03825_1 | -
rxn15172_c0: citrate hydroxymutase | Citrate <=> D-erythro-Isocitric acid | cytosol | 4.2.1.3, 4.2.1.4 | QQQ99997_1 | -
rxn15023_c0: Isocitrate:NADP+ oxidoreductase (decarboxylating) | NADP + D-erythro-Isocitric acid => CO2 + 2-Oxoglutarate + NADPH | cytosol | 1.1.1.42 | QQR03825_1 | -

Genes: QQR03825_1, QQR00748_1, QQR00749_1, QQQ99997_1